A KEGG organism pathway
Organism: Oxalobacter vibrioformis (Prokaryotes > Bacteria > Betaproteobacteria > Oxalobacter)
The steps and any description are KEGG's general ones. This genome's genes are matched to them by orthology.
Only part of this genome's gene assignments is listed here.

Reactions
Malonyl-CoA + Acyl-carrier protein => Malonyl-[acyl-carrier protein]. Malonyl-CoA + Acyl-carrier protein <=> CoA + Malonyl-[acyl-carrier protein] (R01626, EC 2.3.1.39). Catalysed by [acyl-carrier-protein] S-malonyltransferase: fabD (NB640_02980).
Apo-[acyl-carrier protein] => Acyl-carrier protein. CoA + Apo-[acyl-carrier protein] <=> Adenosine 3',5'-bisphosphate + Acyl-carrier protein (R01625, EC 2.7.8.7). Catalysed by holo-[acyl-carrier protein] synthase: acpS (NB640_03815).

This pathway is Mycolic acid biosynthesis - Oxalobacter vibrioformis.
KEGG pathway ovb00074
Class: Metabolism > Lipid metabolism
